A KEGG organism pathway
Organism: Mycobacterium spongiae (Prokaryotes > Bacteria > Actinomycetota > Mycobacterium)
Derived from the reference map by orthology, which does not show that the pathway is active here.

[Genes]
* F6B93_00055: peptidylprolyl isomerase [K03767; EC 5.2.1.8]

The pathway described above: Viral life cycle - HIV-1 - Mycobacterium spongiae
KEGG pathway mspg03250
Class: Genetic Information Processing > Information processing in viruses
